Gut microbiome atlas model msp_1131: D-Alanine metabolism
Organism: unclassified Eggerthella (metagenomic species pangenome msp_1131)
3 reactions.
The model file names no subsystems; reactions are grouped by the subsystem or pathway that their identifiers have in BiGG, VMH, KEGG or MetaCyc, so a group may be only a fragment of its pathway.

1. L-Alanine racemase (rxn00283), EC 5.1.1.1
   L-Alanine ⇌ D-Alanine  (cytosol)

2. D-Alanine:2-oxoglutarate aminotransferase (rxn00849), EC 2.6.1.21
   2-Oxoglutarate + D-Alanine ⇌ Pyruvate + D-Glutamate  (cytosol)

3. D-AlanineD-Alanine ligase (ADP-forming) (rxn00851), EC 6.3.2.4
   ATP + 2 D-Alanine → ADP + Phosphate + H+ + Ala-Ala  (cytosol)